IMP biosynthesis via de novo pathway in Peptostreptococcus porci

Class: Purine metabolism. Proteins placed by automatic annotation (unreviewed entries).

Sub-pathway: IMP from 5-formamido-1-(5-phospho-D-ribosyl)imidazole-4-carboxamide
Step 1 of 1: IMP cyclohydrolase (EC 3.5.4.10); phosphoribosylaminoimidazolecarboxamide formyltransferase (EC 2.1.2.3). Genes: purH (FYJ71_05950, A0A6N7X038)
  IMP + H2O = 5-formamido-1-(5-phospho-D-ribosyl)imidazole-4-carboxamide [RHEA:18445]
  (6R)-10-formyltetrahydrofolate + 5-amino-1-(5-phospho-beta-D-ribosyl)imidazole-4-carboxamide = 5-formamido-1-(5-phospho-D-ribosyl)imidazole-4-carboxamide + (6S)-5,6,7,8-tetrahydrofolate [RHEA:22192]

Sub-pathway: N(1)-(5-phospho-D-ribosyl)glycinamide from 5-phospho-alpha-D-ribose 1-diphosphate
Step 1 of 2: amidophosphoribosyltransferase (EC 2.4.2.14). Genes: purF (FYJ71_03475, A0A6N7WYT7)
  5-phospho-beta-D-ribosylamine + L-glutamate + diphosphate = 5-phospho-alpha-D-ribose 1-diphosphate + L-glutamine + H2O [RHEA:14905]
Step 2 of 2: phosphoribosylamine--glycine ligase (EC 6.3.4.13). Genes: purD (FYJ71_05945, A0A6N7XGJ1)
  5-phospho-beta-D-ribosylamine + glycine + ATP = N(1)-(5-phospho-beta-D-ribosyl)glycinamide + ADP + phosphate + H(+) [RHEA:17453]

Sub-pathway: N(2)-formyl-N(1)-(5-phospho-D-ribosyl)glycinamide from N(1)-(5-phospho-D-ribosyl)glycinamide (10-formyl THF route)
Step 1 of 1: phosphoribosylglycinamide formyltransferase 1 (EC 2.1.2.2). Genes: purN (FYJ71_05955, A0A6N7XCT2)
  N(1)-(5-phospho-beta-D-ribosyl)glycinamide + (6R)-10-formyltetrahydrofolate = N(2)-formyl-N(1)-(5-phospho-beta-D-ribosyl)glycinamide + (6S)-5,6,7,8-tetrahydrofolate + H(+) [RHEA:15053]

Sub-pathway: 5-amino-1-(5-phospho-D-ribosyl)imidazole from N(2)-formyl-N(1)-(5-phospho-D-ribosyl)glycinamide
Step 2 of 2: phosphoribosylformylglycinamidine cyclo-ligase (EC 6.3.3.1). Genes: purM (FYJ71_05960, A0A6N7XGM4)
  2-formamido-N(1)-(5-O-phospho-beta-D-ribosyl)acetamidine + ATP = 5-amino-1-(5-phospho-beta-D-ribosyl)imidazole + ADP + phosphate + H(+) [RHEA:23032]

Sub-pathway: 5-amino-1-(5-phospho-D-ribosyl)imidazole-4-carboxylate from 5-amino-1-(5-phospho-D-ribosyl)imidazole (N5-CAIR route)
Step 2 of 2: 5-(carboxyamino)imidazole ribonucleotide mutase (EC 5.4.99.18). Genes: purE (FYJ71_05965, A0A6N7X0J1)
  5-carboxyamino-1-(5-phospho-D-ribosyl)imidazole + H(+) = 5-amino-1-(5-phospho-D-ribosyl)imidazole-4-carboxylate [RHEA:13193]

Sub-pathway: 5-amino-1-(5-phospho-D-ribosyl)imidazole-4-carboxamide from 5-amino-1-(5-phospho-D-ribosyl)imidazole-4-carboxylate
Step 1 of 2: phosphoribosylaminoimidazolesuccinocarboxamide synthase (EC 6.3.2.6). Genes: purC (FYJ71_03470, A0A6N7XF89)
  5-amino-1-(5-phospho-D-ribosyl)imidazole-4-carboxylate + L-aspartate + ATP = (2S)-2-[5-amino-1-(5-phospho-beta-D-ribosyl)imidazole-4-carboxamido]succinate + ADP + phosphate + 2 H(+) [RHEA:22628]
Step 2 of 2: adenylosuccinate lyase (EC 4.3.2.2). Genes: FYJ71_00660 (A0A6N7XDJ6)
  N(6)-(1,2-dicarboxyethyl)-AMP = fumarate + AMP [RHEA:16853]
  (2S)-2-[5-amino-1-(5-phospho-beta-D-ribosyl)imidazole-4-carboxamido]succinate = 5-amino-1-(5-phospho-beta-D-ribosyl)imidazole-4-carboxamide + fumarate [RHEA:23920]
